A KEGG organism pathway
Organism: Rhizobium oryzihabitans (Prokaryotes > Bacteria > Alphaproteobacteria > Rhizobium)
Projected from a reference pathway through KEGG orthologs, so not all of it need apply to this organism.

Reactions
  di-trans,poly-cis-Undecaprenyl diphosphate => di-trans,poly-cis-Undecaprenyl phosphate. di-trans,poly-cis-Undecaprenyl diphosphate + H2O <=> di-trans,poly-cis-Undecaprenyl phosphate + Orthophosphate (R05627, EC 3.6.1.27). Catalysed by undecaprenyl-diphosphatase: G3A56_05825, G3A56_09985.
  N-Acetyl-alpha-D-glucosaminyl-diphospho-ditrans,octacis-undecaprenol + UDP-N-acetyl-D-mannosamine => N-Acetyl-beta-D-mannosaminyl-(1->4)-N-acetyl-alpha-D-glucosaminyl-diphospho-ditrans,octacis-undecaprenol. UDP-N-acetyl-D-mannosamine + N-Acetyl-alpha-D-glucosaminyl-diphospho-ditrans,octacis-undecaprenol <=> N-Acetyl-beta-D-mannosaminyl-(1->4)-N-acetyl-alpha-D-glucosaminyl-diphospho-ditrans,octacis-undecaprenol + UDP (R06129, EC 2.4.1.187). Catalysed by N-acetylglucosaminyldiphosphoundecaprenol N-acetyl-beta-D-mannosaminyltransferase: G3A56_14105.

The pathway described above: Teichoic acid biosynthesis - Rhizobium oryzihabitans
KEGG pathway roy00552
Class: Metabolism > Glycan biosynthesis and metabolism

Teichoic acids (TAs) are a class of cell surface glycopolymers found in the cell wall of Gram-positive bacteria. They are anionic polymers consisting of glycerol phosphate (GroP) or ribitol phosphate (RboP) repeat units linked by phosphodiester bonds. There are two types of teichoic acids: wall teichoic acid (WTA), which is attached to peptidoglycan by a disaccharide linkage unit, and lipoteichoic acid (LTA), which is attached to the plasma membrane by the Glc-DAG anchor. The repat units of both WTA and LTA may further be modified by glycosyl residues and/or D-alanine esters, generating structural variations.
